Organism: Oryza sativa Kitaake
Source: MapMan bin assignment (PLAZA 5.0)

Synthase (1):
OsKitaake01g353900

Deacylase (1):
OsKitaake09g167900

MapMan bin: Lipid metabolism > glycerolipid biosynthesis > cardiolipin
Identifier: 5.2.8
Parent bin: Lipid metabolism > glycerolipid biosynthesis
Child terms with annotated genes: Lipid metabolism > glycerolipid biosynthesis > cardiolipin > cardiolipin synthase (1); Lipid metabolism > glycerolipid biosynthesis > cardiolipin > cardiolipin deacylase (1)
